Isopentenyl diphosphate biosynthesis via DXP pathway in Afipia broomeae ATCC 49717

Class: Isoprenoid biosynthesis. Proteins placed by automatic annotation (unreviewed entries).

Sub-pathway: isopentenyl diphosphate from 1-deoxy-D-xylulose 5-phosphate
Step 1 of 6: 1-deoxy-D-xylulose-5-phosphate reductoisomerase (EC 1.1.1.267). Genes: dxr (HMPREF9695_02015, K8PF29)
  2-C-methyl-D-erythritol 4-phosphate + NADP(+) = 1-deoxy-D-xylulose 5-phosphate + NADPH + H(+) [RHEA:13717]
Step 3 of 6: 4-(cytidine 5'-diphospho)-2-C-methyl-D-erythritol kinase (EC 2.7.1.148). Genes: ispE (HMPREF9695_00323, K8PI90)
  4-CDP-2-C-methyl-D-erythritol + ATP = 4-CDP-2-C-methyl-D-erythritol 2-phosphate + ADP + H(+) [RHEA:18437]
Step 4 of 6: 2-C-methyl-D-erythritol 2,4-cyclodiphosphate synthase (EC 4.6.1.12); 2-C-methyl-D-erythritol 4-phosphate cytidylyltransferase (EC 2.7.7.60). Genes: ispDF (HMPREF9695_01819, K8PNC8)
  4-CDP-2-C-methyl-D-erythritol 2-phosphate = 2-C-methyl-D-erythritol 2,4-cyclic diphosphate + CMP [RHEA:23864]
  2-C-methyl-D-erythritol 4-phosphate + CTP + H(+) = 4-CDP-2-C-methyl-D-erythritol + diphosphate [RHEA:13429]
Step 5 of 6: (E)-4-hydroxy-3-methylbut-2-enyl-diphosphate synthase (flavodoxin) (EC 1.17.7.3). Genes: ispG (HMPREF9695_03758, K8PCL2)
  (2E)-4-hydroxy-3-methylbut-2-enyl diphosphate + oxidized [flavodoxin] + H2O + 2 H(+) = 2-C-methyl-D-erythritol 2,4-cyclic diphosphate + reduced [flavodoxin] [RHEA:43604]
Step 6 of 6: 4-hydroxy-3-methylbut-2-enyl diphosphate reductase (EC 1.17.7.4). Genes: ispH (HMPREF9695_01044, K8PH24)
  isopentenyl diphosphate + 2 oxidized [2Fe-2S]-[ferredoxin] + H2O = (2E)-4-hydroxy-3-methylbut-2-enyl diphosphate + 2 reduced [2Fe-2S]-[ferredoxin] + 2 H(+) [RHEA:24488]
  dimethylallyl diphosphate + 2 oxidized [2Fe-2S]-[ferredoxin] + H2O = (2E)-4-hydroxy-3-methylbut-2-enyl diphosphate + 2 reduced [2Fe-2S]-[ferredoxin] + 2 H(+) [RHEA:24825]
Step 6 of 6: 4-hydroxy-3-methylbut-2-enyl diphosphate reductase (EC 1.17.7.4). Genes: ispH (HMPREF9695_04121, K8NYF1)
  dimethylallyl diphosphate + 2 oxidized [2Fe-2S]-[ferredoxin] + H2O = (2E)-4-hydroxy-3-methylbut-2-enyl diphosphate + 2 reduced [2Fe-2S]-[ferredoxin] + 2 H(+) [RHEA:24825]
  isopentenyl diphosphate + 2 oxidized [2Fe-2S]-[ferredoxin] + H2O = (2E)-4-hydroxy-3-methylbut-2-enyl diphosphate + 2 reduced [2Fe-2S]-[ferredoxin] + 2 H(+) [RHEA:24488]
